Fatty acid beta-oxidation in Ascidiaceihabitans donghaensis

Class: Lipid metabolism. Proteins placed by automatic annotation (unreviewed entries).

Member: 3-hydroxyacyl-CoA dehydrogenase (EC 1.1.1.35). Genes: fadB (ASD8599_00564, A0A2R8B9S0), fadJ (ASD8599_03013, A0A2R8BGS8)
  a (3S)-3-hydroxyacyl-CoA + NAD(+) = a 3-oxoacyl-CoA + NADH + H(+) [RHEA:22432]
Other members. Genes: echA6 (ASD8599_01180, A0A2R8BBI9), dmdD (ASD8599_03512, A0A2R8BI08)
